Tricarboxylic acid cycle in Bartonella clarridgeiae 73

Class: Carbohydrate metabolism. Proteins placed by automatic annotation (unreviewed entries).

Sub-pathway: isocitrate from oxaloacetate
Step 1 of 2: citrate synthase (unknown stereospecificity) (EC 2.3.3.16); citrate (Si)-synthase (EC 2.3.3.1). Genes: gltA (BARCL_0865, E6YI58)
  oxaloacetate + acetyl-CoA + H2O = citrate + CoA + H(+) [RHEA:16845]
Step 2 of 2: aconitate hydratase (EC 4.2.1.3); 2-methylisocitrate dehydratase (EC 4.2.1.99). Genes: acnA (BARCL_0129, E6YG22)
  citrate = D-threo-isocitrate [RHEA:10336]
  (2S,3R)-3-hydroxybutane-1,2,3-tricarboxylate = 2-methyl-cis-aconitate + H2O [RHEA:17941]

Sub-pathway: succinate from succinyl-CoA (ligase route)
Step 1 of 1: succinate--CoA ligase (ADP-forming) (EC 6.2.1.5); succinate--CoA ligase (GDP-forming) (EC 6.2.1.4). Genes: sucD (BARCL_1379, E6YJL3)
  succinate + ATP + CoA = succinyl-CoA + ADP + phosphate [RHEA:17661]
  GTP + succinate + CoA = succinyl-CoA + GDP + phosphate [RHEA:22120]
Step 1 of 1: succinate--CoA ligase (ADP-forming) (EC 6.2.1.5); succinate--CoA ligase (GDP-forming) (EC 6.2.1.4); malate--CoA ligase (EC 6.2.1.9). Genes: sucC (BARCL_1380, E6YJL4)
  succinate + ATP + CoA = succinyl-CoA + ADP + phosphate [RHEA:17661]
  GTP + succinate + CoA = succinyl-CoA + GDP + phosphate [RHEA:22120]
  (S)-malate + ATP + CoA = (S)-malyl-CoA + ADP + phosphate [RHEA:26193]

Sub-pathway: fumarate from succinate (eukaryal route)
Step 1 of 1: succinate dehydrogenase (EC 1.3.5.1). Genes: sdhB (BARCL_1297, E6YJD1), sdhA (BARCL_1298, E6YJD2)
  a quinone + succinate = fumarate + a quinol [RHEA:40523]

Sub-pathway: (S)-malate from fumarate
Step 1 of 1: fumarate hydratase (EC 4.2.1.2). Genes: fumC (BARCL_1145, E6YIY3)
  (S)-malate = fumarate + H2O [RHEA:12460]

Not placed at a step:
Other members. Genes: sdhD (BARCL_1299, E6YJD3)
